Organism: Helicobacter pullorum MIT 98-5489. Proteins placed by automatic annotation (unreviewed entries).

Member: 3-deoxy-8-phosphooctulonate synthase (EC 2.5.1.55). Genes: kdsA (HPMG_01056, C5F005)
  D-arabinose 5-phosphate + phosphoenolpyruvate + H2O = 3-deoxy-alpha-D-manno-2-octulosonate-8-phosphate + phosphate [RHEA:14053]

Pathway: lipopolysaccharide biosynthesis (bacterial outer membrane biogenesis) in Helicobacter pullorum MIT 98-5489.
